Selenocompound metabolism - Citromicrobium sp. JL477
KEGG pathway cij00450
Organism: Citromicrobium sp. JL477 (Prokaryotes > Bacteria > Alphaproteobacteria > Citromicrobium)
Genes are placed on KEGG's reference pathway by orthology. The organism may not use every step.
Only part of this genome's gene assignments is listed here.
Class: Metabolism > Metabolism of other amino acids

## Reactions
  Selenate => Adenylyl selenate. ATP + Selenate <=> Diphosphate + Adenylyl selenate (R04929, EC 2.7.7.4). Catalysed by bifunctional enzyme CysN/CysC: WG74_02435; sulfate adenylyltransferase subunit 2: WG74_02430.
